Butanoate metabolism - Trametes versicolor
KEGG pathway tvs00650
Organism: Trametes versicolor (Eukaryotes > Fungi > Basidiomycetes > Agaricomycetes)
Genes are placed on KEGG's reference pathway by orthology. The organism may not use every step.
Only part of this genome's gene assignments is listed here.
Class: Metabolism > Carbohydrate metabolism

## GABA (gamma-Aminobutyrate) shunt (module M00027, complete in this genome)
(1) L-Glutamate => 4-Aminobutanoate. L-Glutamate <=> 4-Aminobutanoate + CO2 (R00261, EC 4.1.1.15). Catalysed by glutamate decarboxylase: TRAVEDRAFT_70933, TRAVEDRAFT_73497.
(2) 4-Aminobutanoate <=> Succinate semialdehyde. 4-Aminobutanoate + 2-Oxoglutarate <=> Succinate semialdehyde + L-Glutamate (R01648, EC 2.6.1.19). Catalysed by 4-aminobutyrate aminotransferase: TRAVEDRAFT_43893.
(3) Succinate semialdehyde => Succinate. Succinate semialdehyde + NAD+ + H2O <=> Succinate + NADH + H+ (R00713, EC 1.2.1.16). Catalysed by succinate-semialdehyde dehydrogenase / glutarate-semialdehyde dehydrogenase: TRAVEDRAFT_142659. Alternatively: Succinate semialdehyde + NADP+ + H2O <=> Succinate + NADPH + H+ (R00714, EC 1.2.1.16, 1.2.1.79). Catalysed by succinate-semialdehyde dehydrogenase / glutarate-semialdehyde dehydrogenase: TRAVEDRAFT_142659.

## Further reactions
  Acetyl-CoA <=> Acetoacetyl-CoA. 2 Acetyl-CoA <=> CoA + Acetoacetyl-CoA (R00238, EC 2.3.1.9). Catalysed by acetyl-CoA C-acetyltransferase: TRAVEDRAFT_116179.
  (S)-3-Hydroxy-3-methylglutaryl-CoA => Acetoacetate + Acetyl-CoA. (S)-3-Hydroxy-3-methylglutaryl-CoA <=> Acetyl-CoA + Acetoacetate (R01360, EC 4.1.3.4). Catalysed by hydroxymethylglutaryl-CoA lyase: TRAVEDRAFT_40216.
  Acetoacetate => Acetoacetyl-CoA. ATP + Acetoacetate + CoA <=> AMP + Diphosphate + Acetoacetyl-CoA (R01357, EC 6.2.1.16). Catalysed by acetoacetyl-CoA synthetase: TRAVEDRAFT_57085.
  Pyruvate => (S)-2-Acetolactate. (S)-2-Acetolactate + CO2 <=> 2 Pyruvate (R00226, EC 2.2.1.6). Catalysed by acetolactate synthase I/II/III large subunit: TRAVEDRAFT_119185; acetolactate synthase I/III small subunit: TRAVEDRAFT_43512.
  Crotonoyl-CoA <=> (S)-3-Hydroxybutanoyl-CoA. (S)-3-Hydroxybutanoyl-CoA <=> Crotonoyl-CoA + H2O (R03026, EC 4.2.1.17). Catalysed by enoyl-CoA hydratase: TRAVEDRAFT_74886.
  (S)-3-Hydroxybutanoyl-CoA <=> Acetoacetyl-CoA. (S)-3-Hydroxybutanoyl-CoA + NADP+ <=> Acetoacetyl-CoA + NADPH + H+ (R01976, EC 1.1.1.157). Catalysed by 3-hydroxybutyryl-CoA dehydrogenase: TRAVEDRAFT_31193.

## Modules complete in this genome
  GABA (gamma-Aminobutyrate) shunt (M00027)
